EMBL GEMs Leptospira weilii serovar Topaz str LT2116: NAD Metabolism
Organism: Leptospira weilii serovar Topaz str LT2116
4 reactions and 3 genes.
The model file names no subsystems; reactions are grouped by the subsystem or pathway that their identifiers have in BiGG, VMH, KEGG or MetaCyc, so a group may be only a fragment of its pathway.

reaction | equation | compartment | EC | gene rule | PMID
NADS2: Nicotinate-mononucleotide adenylyltransferase | ATP + Deamino-NAD+ + L-Glutamine + H2O => AMP + L-Glutamate + H+ + NAD+ + Diphosphate | cytosol | 6.3.5.1 | WP_004507842.1 | -
NMNHYD: Nicotinamide ribonucleotide phosphohydrolase | H2O + NMN => Phosphate + N Ribosylnicotinamide C11H15N2O5 | cytosol | 3.1.3.5 | WP_004508392.1 or WP_004508544.1 | -
NICRNS: Nicotinate D-ribonucleotide synthase (ATP) | ATP + Nicotinate D-ribonucleoside => ADP + H+ + Nicotinate D-ribonucleotide | cytosol | 2.7.1.173 | WP_004508544.1 | -
NT5C: 5'-nucleotidase | H2O + Nicotinate D-ribonucleotide => Phosphate + Nicotinate D-ribonucleoside | cytosol | 3.1.3.5 | WP_004508392.1 | -